Pentose phosphate pathway - Candidatus Uzinura diaspidicola
KEGG pathway udi00030
Organism: Candidatus Uzinura diaspidicola (Prokaryotes > Bacteria > Bacteroidota > Uzinura)
Genes are placed on KEGG's reference pathway by orthology. The organism may not use every step.
Class: Metabolism > Carbohydrate metabolism

The pentose phosphate pathway is a process of glucose turnover that produces NADPH as reducing equivalents and pentoses as essential parts of nucleotides. There are two different phases in the pathway. One is irreversible oxidative phase in which glucose-6P is converted to ribulose-5P by oxidative decarboxylation, and NADPH is generated. The other is reversible non-oxidative phase in which phosphorylated sugars are interconverted to generate xylulose-5P, ribulose-5P, and ribose-5P. Phosphoribosyl pyrophosphate (PRPP) formed from ribose-5P is an activated compound used in the biosynthesis of histidine and purine/pyrimidine nucleotides. This pathway map also shows the Entner-Doudoroff pathway where 6-P-gluconate is dehydrated and then cleaved into pyruvate and glyceraldehyde-3P.

Pentose phosphate pathway, non-oxidative phase, fructose-6P => ribose-5P (module M00007, partly present)
(1) D-Fructose 6-phosphate + D-Glyceraldehyde 3-phosphate <=> D-Erythrose 4-phosphate + D-Xylulose 5-phosphate (R01067, EC 2.2.1.1). Catalysed by transketolase: tkt_C (ASNER_134), tkt_N (ASNER_135).
(2) D-Erythrose 4-phosphate + D-Fructose 6-phosphate <=> Sedoheptulose 7-phosphate + D-Glyceraldehyde 3-phosphate. Reaction R08575. No gene is listed for this step.
(3) Sedoheptulose 7-phosphate + D-Glyceraldehyde 3-phosphate <=> D-Ribose 5-phosphate + D-Xylulose 5-phosphate (R01641, EC 2.2.1.1). Catalysed by transketolase: tkt_C, tkt_N.
(4) D-Xylulose 5-phosphate <=> D-Ribulose 5-phosphate. D-Ribulose 5-phosphate <=> D-Xylulose 5-phosphate (R01529, EC 5.1.3.1). Catalysed by ribulose-phosphate 3-epimerase: rpe (ASNER_202).
(5) D-Ribulose 5-phosphate <=> D-Ribose 5-phosphate. Reaction R01056. No gene is listed for this step.

Further reactions
  D-Ribose 5-phosphate <=> 5-Phospho-alpha-D-ribose 1-diphosphate. ATP + D-Ribose 5-phosphate <=> AMP + 5-Phospho-alpha-D-ribose 1-diphosphate (R01049, EC 2.7.6.1). Catalysed by ribose-phosphate pyrophosphokinase: prsA (ASNER_072).

Modules complete in this genome
  PRPP biosynthesis, ribose-5P => PRPP (M00005)
